# Fatty acid biosynthesis - Streptococcus mutans NN2025 (serotype c)
KEGG pathway smc00061
Organism: Streptococcus mutans NN2025 (serotype c) (Prokaryotes > Bacteria > Bacilli > Streptococcus)
Projected from a reference pathway through KEGG orthologs, so not all of it need apply to this organism.
Class: Metabolism > Lipid metabolism

[Fatty acid biosynthesis, elongation (module M00083, complete in this genome)]
(1) Acetyl-[acyl-carrier protein] + Malonyl-[acyl-carrier protein] => Acetoacetyl-[acp]. Acetyl-[acyl-carrier protein] + Malonyl-[acyl-carrier protein] <=> Acetoacetyl-[acp] + CO2 + Acyl-carrier protein (R04355, EC 2.3.1.179). Catalysed by 3-oxoacyl-[acyl-carrier-protein] synthase II: fabF (SmuNN2025_0384).
(2) Acetoacetyl-[acp] <=> (3R)-3-Hydroxybutanoyl-[acyl-carrier protein]. (3R)-3-Hydroxybutanoyl-[acyl-carrier protein] + NADP+ <=> Acetoacetyl-[acp] + NADPH + H+ (R04533, EC 1.1.1.100). Catalysed by 3-oxoacyl-[acyl-carrier protein] reductase: fabG (SmuNN2025_0383).
(3) (3R)-3-Hydroxybutanoyl-[acyl-carrier protein] <=> But-2-enoyl-[acyl-carrier protein]. (3R)-3-Hydroxybutanoyl-[acyl-carrier protein] <=> But-2-enoyl-[acyl-carrier protein] + H2O (R04428, EC 4.2.1.59). Catalysed by 3-hydroxyacyl-[acyl-carrier-protein] dehydratase: fabZ (SmuNN2025_0386).
(4) But-2-enoyl-[acyl-carrier protein] <=> Butyryl-[acp]. Butyryl-[acp] + NAD+ <=> But-2-enoyl-[acyl-carrier protein] + NADH + H+ (R04429, EC 1.3.1.9). Catalysed by enoyl-[acyl-carrier protein] reductase II: SmuNN2025_0381.
(5) Butyryl-[acp] + Malonyl-[acyl-carrier protein] => 3-Oxohexanoyl-[acp]. Butyryl-[acp] + Malonyl-[acyl-carrier protein] <=> 3-Oxohexanoyl-[acp] + CO2 + Acyl-carrier protein (R04952, EC 2.3.1.179). Catalysed by 3-oxoacyl-[acyl-carrier-protein] synthase II: fabF.
(6) 3-Oxohexanoyl-[acp] <=> (3R)-3-Hydroxyhexanoyl-[acyl-carrier protein]. (3R)-3-Hydroxyhexanoyl-[acyl-carrier protein] + NADP+ <=> 3-Oxohexanoyl-[acp] + NADPH + H+ (R04953, EC 1.1.1.100). Catalysed by 3-oxoacyl-[acyl-carrier protein] reductase: fabG.
(7) (3R)-3-Hydroxyhexanoyl-[acyl-carrier protein] <=> trans-Hex-2-enoyl-[acp]. (3R)-3-Hydroxyhexanoyl-[acyl-carrier protein] <=> trans-Hex-2-enoyl-[acp] + H2O (R04954, EC 4.2.1.59). Catalysed by 3-hydroxyacyl-[acyl-carrier-protein] dehydratase: fabZ.
(8) trans-Hex-2-enoyl-[acp] <=> Hexanoyl-[acp]. Hexanoyl-[acp] + NAD+ <=> trans-Hex-2-enoyl-[acp] + NADH + H+ (R04955, EC 1.3.1.9). Catalysed by enoyl-[acyl-carrier protein] reductase II: SmuNN2025_0381.
(9) Hexanoyl-[acp] + Malonyl-[acyl-carrier protein] => 3-Oxooctanoyl-[acp]. Hexanoyl-[acp] + Malonyl-[acyl-carrier protein] <=> 3-Oxooctanoyl-[acp] + CO2 + Acyl-carrier protein (R04957, EC 2.3.1.179). Catalysed by 3-oxoacyl-[acyl-carrier-protein] synthase II: fabF.
(10) 3-Oxooctanoyl-[acp] <=> (3R)-3-Hydroxyoctanoyl-[acyl-carrier protein]. (3R)-3-Hydroxyoctanoyl-[acyl-carrier protein] + NADP+ <=> 3-Oxooctanoyl-[acp] + NADPH + H+ (R04536, EC 1.1.1.100). Catalysed by 3-oxoacyl-[acyl-carrier protein] reductase: fabG.
(11) (3R)-3-Hydroxyoctanoyl-[acyl-carrier protein] <=> trans-Oct-2-enoyl-[acp]. (3R)-3-Hydroxyoctanoyl-[acyl-carrier protein] <=> trans-Oct-2-enoyl-[acp] + H2O (R04537, EC 4.2.1.59). Catalysed by 3-hydroxyacyl-[acyl-carrier-protein] dehydratase: fabZ.
(12) trans-Oct-2-enoyl-[acp] <=> Octanoyl-[acp]. Octanoyl-[acp] + NAD+ <=> trans-Oct-2-enoyl-[acp] + NADH + H+ (R04958, EC 1.3.1.9). Catalysed by enoyl-[acyl-carrier protein] reductase II: SmuNN2025_0381.
(13) Octanoyl-[acp] + Malonyl-[acyl-carrier protein] => 3-Oxodecanoyl-[acp]. Octanoyl-[acp] + Malonyl-[acyl-carrier protein] <=> 3-Oxodecanoyl-[acp] + CO2 + Acyl-carrier protein (R04960, EC 2.3.1.179). Catalysed by 3-oxoacyl-[acyl-carrier-protein] synthase II: fabF.
(14) 3-Oxodecanoyl-[acp] <=> (3R)-3-Hydroxydecanoyl-[acyl-carrier protein]. (3R)-3-Hydroxydecanoyl-[acyl-carrier protein] + NADP+ <=> 3-Oxodecanoyl-[acp] + NADPH (R04534, EC 1.1.1.100). Catalysed by 3-oxoacyl-[acyl-carrier protein] reductase: fabG.
(15) (3R)-3-Hydroxydecanoyl-[acyl-carrier protein] <=> trans-Dec-2-enoyl-[acp]. (3R)-3-Hydroxydecanoyl-[acyl-carrier protein] <=> trans-Dec-2-enoyl-[acp] + H2O (R04535, EC 4.2.1.59). Catalysed by 3-hydroxyacyl-[acyl-carrier-protein] dehydratase: fabZ.
(16) trans-Dec-2-enoyl-[acp] <=> Decanoyl-[acp]. Decanoyl-[acp] + NAD+ <=> trans-Dec-2-enoyl-[acp] + NADH + H+ (R04961, EC 1.3.1.9). Catalysed by enoyl-[acyl-carrier protein] reductase II: SmuNN2025_0381.
(17) Decanoyl-[acp] + Malonyl-[acyl-carrier protein] => 3-Oxododecanoyl-[acp]. Decanoyl-[acp] + Malonyl-[acyl-carrier protein] <=> 3-Oxododecanoyl-[acp] + CO2 + Acyl-carrier protein (R04963, EC 2.3.1.179). Catalysed by 3-oxoacyl-[acyl-carrier-protein] synthase II: fabF.
(18) 3-Oxododecanoyl-[acp] <=> (3R)-3-Hydroxydodecanoyl-[acyl-carrier protein]. (3R)-3-Hydroxydodecanoyl-[acyl-carrier protein] + NADP+ <=> 3-Oxododecanoyl-[acp] + NADPH + H+ (R04964, EC 1.1.1.100). Catalysed by 3-oxoacyl-[acyl-carrier protein] reductase: fabG.
(19) (3R)-3-Hydroxydodecanoyl-[acyl-carrier protein] <=> trans-Dodec-2-enoyl-[acp]. (3R)-3-Hydroxydodecanoyl-[acyl-carrier protein] <=> trans-Dodec-2-enoyl-[acp] + H2O (R04965, EC 4.2.1.59). Catalysed by 3-hydroxyacyl-[acyl-carrier-protein] dehydratase: fabZ.
(20) trans-Dodec-2-enoyl-[acp] <=> Dodecanoyl-[acyl-carrier protein]. Dodecanoyl-[acyl-carrier protein] + NAD+ <=> trans-Dodec-2-enoyl-[acp] + NADH + H+ (R04724, EC 1.3.1.9). Catalysed by enoyl-[acyl-carrier protein] reductase II: SmuNN2025_0381.
(21) Dodecanoyl-[acyl-carrier protein] + Malonyl-[acyl-carrier protein] => 3-Oxotetradecanoyl-[acp]. Dodecanoyl-[acyl-carrier protein] + Malonyl-[acyl-carrier protein] <=> 3-Oxotetradecanoyl-[acp] + CO2 + Acyl-carrier protein (R04726, EC 2.3.1.179). Catalysed by 3-oxoacyl-[acyl-carrier-protein] synthase II: fabF.
(22) 3-Oxotetradecanoyl-[acp] <=> (3R)-3-Hydroxytetradecanoyl-[acyl-carrier protein]. (3R)-3-Hydroxytetradecanoyl-[acyl-carrier protein] + NADP+ <=> 3-Oxotetradecanoyl-[acp] + NADPH + H+ (R04566, EC 1.1.1.100). Catalysed by 3-oxoacyl-[acyl-carrier protein] reductase: fabG.
(23) (3R)-3-Hydroxytetradecanoyl-[acyl-carrier protein] <=> trans-Tetradec-2-enoyl-[acp]. (3R)-3-Hydroxytetradecanoyl-[acyl-carrier protein] <=> trans-Tetradec-2-enoyl-[acp] + H2O (R04568, EC 4.2.1.59). Catalysed by 3-hydroxyacyl-[acyl-carrier-protein] dehydratase: fabZ.
(24) trans-Tetradec-2-enoyl-[acp] <=> Tetradecanoyl-[acp]. Tetradecanoyl-[acp] + NAD+ <=> trans-Tetradec-2-enoyl-[acp] + NADH + H+ (R04966, EC 1.3.1.9). Catalysed by enoyl-[acyl-carrier protein] reductase II: SmuNN2025_0381.
(25) Tetradecanoyl-[acp] + Malonyl-[acyl-carrier protein] => 3-Oxohexadecanoyl-[acp]. Tetradecanoyl-[acp] + Malonyl-[acyl-carrier protein] <=> 3-Oxohexadecanoyl-[acp] + CO2 + Acyl-carrier protein (R04968, EC 2.3.1.179). Catalysed by 3-oxoacyl-[acyl-carrier-protein] synthase II: fabF.
(26) 3-Oxohexadecanoyl-[acp] <=> (3R)-3-Hydroxypalmitoyl-[acyl-carrier protein]. (3R)-3-Hydroxypalmitoyl-[acyl-carrier protein] + NADP+ <=> 3-Oxohexadecanoyl-[acp] + NADPH + H+ (R04543, EC 1.1.1.100). Catalysed by 3-oxoacyl-[acyl-carrier protein] reductase: fabG.
(27) (3R)-3-Hydroxypalmitoyl-[acyl-carrier protein] <=> trans-Hexadec-2-enoyl-[acp]. (3R)-3-Hydroxypalmitoyl-[acyl-carrier protein] <=> trans-Hexadec-2-enoyl-[acp] + H2O (R04544, EC 4.2.1.59). Catalysed by 3-hydroxyacyl-[acyl-carrier-protein] dehydratase: fabZ.
(28) trans-Hexadec-2-enoyl-[acp] <=> Hexadecanoyl-[acp]. Hexadecanoyl-[acp] + NAD+ <=> trans-Hexadec-2-enoyl-[acp] + NADH + H+ (R04969, EC 1.3.1.9). Catalysed by enoyl-[acyl-carrier protein] reductase II: SmuNN2025_0381.

[Fatty acid biosynthesis, initiation (module M00082, complete in this genome)]
(1) Acetyl-CoA <=> Malonyl-CoA. ATP + Acetyl-CoA + HCO3- <=> ADP + Orthophosphate + Malonyl-CoA (R00742, EC 6.4.1.2). Catalysed by acetyl-CoA carboxylase, biotin carboxylase subunit: accC (SmuNN2025_0387); acetyl-CoA carboxylase carboxyl transferase subunit alpha: accA (SmuNN2025_0389); acetyl-CoA carboxylase carboxyl transferase subunit beta: accB (SmuNN2025_0388); acetyl-CoA carboxylase biotin carboxyl carrier protein: bccP (SmuNN2025_0385).
(2) Malonyl-CoA => Malonyl-[acyl-carrier protein]. Malonyl-CoA + Acyl-carrier protein <=> CoA + Malonyl-[acyl-carrier protein] (R01626, EC 2.3.1.39). Catalysed by [acyl-carrier-protein] S-malonyltransferase: fabD (SmuNN2025_0382).
(3) From the substrate of step 1: Acetyl-CoA => Acetyl-[acyl-carrier protein]. Reaction R01624. No gene is listed for this step.
(4) Acetyl-[acyl-carrier protein] + Malonyl-[acyl-carrier protein] => Acetoacetyl-[acp]. Reaction R04355 (fabF), as in step 1 of module M00083.
Alternative to steps 3-4: Acetyl-CoA + Malonyl-[acyl-carrier protein] => Acetoacetyl-[acp]. Acetyl-CoA + Malonyl-[acyl-carrier protein] <=> Acetoacetyl-[acp] + CoA + CO2 (R10707, EC 2.3.1.180). Catalysed by 3-oxoacyl-[acyl-carrier-protein] synthase III: fabG (SmuNN2025_0379).

[Further reactions]
Acyl-[acyl-carrier protein] + Malonyl-[acyl-carrier protein] => 3-Oxoacyl-[acyl-carrier protein]. Acyl-[acyl-carrier protein] + Malonyl-[acyl-carrier protein] <=> 3-Oxoacyl-[acyl-carrier protein] + CO2 + Acyl-carrier protein (R02768, EC 2.3.1.179). Catalysed by 3-oxoacyl-[acyl-carrier-protein] synthase II: fabF.
3-Oxoacyl-[acyl-carrier protein] <=> (3R)-3-Hydroxyacyl-[acyl-carrier protein]. (3R)-3-Hydroxyacyl-[acyl-carrier protein] + NADP+ <=> 3-Oxoacyl-[acyl-carrier protein] + NADPH + H+ (R02767, EC 1.1.1.100). Catalysed by 3-oxoacyl-[acyl-carrier protein] reductase: fabG.
(3R)-3-Hydroxyacyl-[acyl-carrier protein] <=> trans-2,3-Dehydroacyl-[acyl-carrier protein]. (3R)-3-Hydroxyacyl-[acyl-carrier protein] <=> trans-2,3-Dehydroacyl-[acyl-carrier protein] + H2O (R10208, EC 4.2.1.59). Catalysed by 3-hydroxyacyl-[acyl-carrier-protein] dehydratase: fabZ.
trans-2,3-Dehydroacyl-[acyl-carrier protein] <=> Acyl-[acyl-carrier protein]. Acyl-[acyl-carrier protein] + NAD+ <=> trans-2,3-Dehydroacyl-[acyl-carrier protein] + NADH + H+ (R01403, EC 1.3.1.9). Catalysed by enoyl-[acyl-carrier protein] reductase II: SmuNN2025_0381.
Hexadecanoyl-[acp] + Malonyl-[acyl-carrier protein] => 3-Oxostearoyl-[acp]. Hexadecanoyl-[acp] + Malonyl-[acyl-carrier protein] <=> 3-Oxostearoyl-[acp] + Acyl-carrier protein + CO2 (R07762, EC 2.3.1.179). Catalysed by 3-oxoacyl-[acyl-carrier-protein] synthase II: fabF.
3-Oxostearoyl-[acp] <=> (3R)-3-Hydroxyoctadecanoyl-[acyl-carrier protein]. 3-Oxostearoyl-[acp] + NADPH + H+ <=> (3R)-3-Hydroxyoctadecanoyl-[acyl-carrier protein] + NADP+ (R07763, EC 1.1.1.100). Catalysed by 3-oxoacyl-[acyl-carrier protein] reductase: fabG.
(3R)-3-Hydroxyoctadecanoyl-[acyl-carrier protein] <=> (2E)-Octadecenoyl-[acp]. (3R)-3-Hydroxyoctadecanoyl-[acyl-carrier protein] <=> (2E)-Octadecenoyl-[acp] + H2O (R07764, EC 2.3.1.-, 4.2.1.-). Catalysed by 3-hydroxyacyl-[acyl-carrier-protein] dehydratase: fabZ.
(2E)-Octadecenoyl-[acp] <=> Octadecanoyl-[acyl-carrier protein]. (2E)-Octadecenoyl-[acp] + NADH + H+ <=> Octadecanoyl-[acyl-carrier protein] + NAD+ (R07765, EC 1.3.1.9). Catalysed by enoyl-[acyl-carrier protein] reductase II: SmuNN2025_0381.
trans-Dec-2-enoyl-[acp] <=> cis-Dec-3-enoyl-[acp] (R07639, EC 5.3.3.14). Catalysed by trans-2-decenoyl-[acyl-carrier protein] isomerase: SmuNN2025_0377.

[Other genes on the map]
acpP (SmuNN2025_0023): putative acyl carrier protein [K02078]
acp (SmuNN2025_0380): putative acyl carrier protein [K02078]

[Compounds on the reference map, across all species]
Acetyl-CoA; Malonyl-CoA; Palmitoyl-CoA; Acyl-[acyl-carrier protein]; Acyl-carrier protein; Hexadecanoic acid; Malonate; Long-chain fatty acid; 3-Oxoacyl-[acyl-carrier protein]; trans-2,3-Dehydroacyl-[acyl-carrier protein]; (9Z)-Octadecenoic acid; Oleoyl-[acyl-carrier protein]; Malonyl-[acyl-carrier protein]; (3R)-3-Hydroxyacyl-[acyl-carrier protein]; Octadecanoic acid; Decanoic acid; Dodecanoic acid; Long-chain acyl-CoA; Acetyl-[acyl-carrier protein]; Octadecanoyl-[acyl-carrier protein]; cis-Dec-3-enoyl-[acp]; But-2-enoyl-[acyl-carrier protein]; (3R)-3-Hydroxybutanoyl-[acyl-carrier protein]; (3R)-3-Hydroxydecanoyl-[acyl-carrier protein]; (3R)-3-Hydroxyoctanoyl-[acyl-carrier protein]; (3R)-3-Hydroxypalmitoyl-[acyl-carrier protein]; (3R)-3-Hydroxytetradecanoyl-[acyl-carrier protein]; Dodecanoyl-[acyl-carrier protein]; Acetoacetyl-[acp]; Butyryl-[acp]; 3-Oxohexanoyl-[acp]; (3R)-3-Hydroxyhexanoyl-[acyl-carrier protein]; trans-Hex-2-enoyl-[acp]; Hexanoyl-[acp]; 3-Oxooctanoyl-[acp]; trans-Oct-2-enoyl-[acp]; Octanoyl-[acp]; 3-Oxodecanoyl-[acp]; trans-Dec-2-enoyl-[acp]; Decanoyl-[acp]; 3-Oxododecanoyl-[acp]; (3R)-3-Hydroxydodecanoyl-[acyl-carrier protein]; trans-Dodec-2-enoyl-[acp]; 3-Oxotetradecanoyl-[acp]; trans-Tetradec-2-enoyl-[acp]; Tetradecanoyl-[acp]; 3-Oxohexadecanoyl-[acp]; trans-Hexadec-2-enoyl-[acp]; Hexadecanoyl-[acp]; Octanoic acid; Tetradecanoic acid; (9Z)-Hexadecenoic acid; 3-Oxostearoyl-[acp]; (3R)-3-Hydroxyoctadecanoyl-[acyl-carrier protein]; (2E)-Octadecenoyl-[acp]; Hexadecenoyl-[acyl-carrier protein]; Long-chain acyl-[acyl-carrier protein]; n-7 Unsaturated acyl-[acyl-carrier protein]

[Modules complete in this genome]
Fatty acid biosynthesis, initiation (M00082)
Fatty acid biosynthesis, elongation (M00083)

[Related pathways]
Citrate cycle (TCA cycle); Mycolic acid biosynthesis; Glycerolipid metabolism; Glycerophospholipid metabolism; Pyruvate metabolism; Lipoic acid metabolism
